# Arginine biosynthesis - Sphingobacterium sp. DR205
KEGG pathway spdr00220
Organism: Sphingobacterium sp. DR205 (Prokaryotes > Bacteria > Bacteroidota > Sphingobacterium)
Derived from the reference map by orthology, which does not show that the pathway is active here.
Class: Metabolism > Amino acid metabolism

## Arginine biosynthesis, glutamate => acetylcitrulline => arginine (module M00845, partly present)
(1) L-Glutamate => N-Acetyl-L-glutamate. Reaction R00259. No gene is listed for this step.
(2) N-Acetyl-L-glutamate => N-Acetyl-L-glutamate 5-phosphate. ATP + N-Acetyl-L-glutamate <=> ADP + N-Acetyl-L-glutamate 5-phosphate (R02649, EC 2.7.2.8). Catalysed by acetylglutamate kinase: argB (G6053_02940).
(3) N-Acetyl-L-glutamate 5-phosphate => N-Acetyl-L-glutamate 5-semialdehyde. N-Acetyl-L-glutamate 5-semialdehyde + Orthophosphate + NADP+ <=> N-Acetyl-L-glutamate 5-phosphate + NADPH + H+ (R03443, EC 1.2.1.38). Catalysed by N-acetyl-gamma-glutamyl-phosphate reductase: G6053_03140.
(4) N-Acetyl-L-glutamate 5-semialdehyde => N-Acetylornithine. N-Acetylornithine + 2-Oxoglutarate <=> N-Acetyl-L-glutamate 5-semialdehyde + L-Glutamate (R02283, EC 2.6.1.11). Catalysed by acetylornithine/N-succinyldiaminopimelate aminotransferase: G6053_02930, G6053_24385.
(5) N-Acetylornithine + Carbamoyl phosphate => N-Acetyl-L-citrulline. Reaction R07245. No gene is listed for this step.
(6) N-Acetyl-L-citrulline => L-Citrulline. N-Acetyl-L-citrulline + H2O <=> Acetate + L-Citrulline (R09107, EC 3.5.1.16). Catalysed by acetylornithine deacetylase: G6053_02950.
(7) L-Citrulline + L-Aspartate => N-(L-Arginino)succinate. ATP + L-Citrulline + L-Aspartate <=> AMP + Diphosphate + N-(L-Arginino)succinate (R01954, EC 6.3.4.5). Catalysed by argininosuccinate synthase: argG (G6053_03135).
(8) N-(L-Arginino)succinate => L-Arginine + Fumarate. N-(L-Arginino)succinate <=> Fumarate + L-Arginine (R01086, EC 4.3.2.1). Catalysed by argininosuccinate lyase: argH (G6053_03230).

## Ornithine-ammonia cycle (module M00978, partly present)
(1) Ammonia => L-Glutamine. ATP + L-Glutamate + Ammonia <=> ADP + Orthophosphate + L-Glutamine (R00253, EC 6.3.1.2). Catalysed by glutamine synthetase: G6053_10925, G6053_19425.
(2) L-Glutamine => Carbamoyl phosphate. 2 ATP + L-Glutamine + HCO3- + H2O <=> 2 ADP + Orthophosphate + L-Glutamate + Carbamoyl phosphate (R00575, EC 6.3.5.5). Catalysed by carbamoyl-phosphate synthase large subunit: carB (G6053_03320); carbamoyl-phosphate synthase small subunit: carA (G6053_09400).
(3) Carbamoyl phosphate => L-Citrulline. Reaction R01398. No gene is listed for this step.
(4) L-Citrulline => N-(L-Arginino)succinate. Reaction R01954 (argG), as in step 7 of module M00845.
(5) N-(L-Arginino)succinate => L-Arginine. Reaction R01086 (argH), as in step 8 of module M00845.
(6) L-Arginine => CO2 + Ammonia. Reaction R13308. No gene is listed for this step.

## Further reactions
N-Acetylornithine => L-Ornithine. N-Acetylornithine + H2O <=> Acetate + L-Ornithine (R00669, EC 3.5.1.16). Catalysed by acetylornithine deacetylase: G6053_02950.
L-Arginine => L-Ornithine + Urea. L-Arginine + H2O <=> L-Ornithine + Urea (R00551, EC 3.5.3.1). Catalysed by arginase: rocF (G6053_12675).
L-Glutamate <=> Ammonia. L-Glutamate + NADP+ + H2O <=> 2-Oxoglutarate + Ammonia + NADPH + H+ (R00248, EC 1.4.1.4). Catalysed by glutamate dehydrogenase (NADP+): gdhA (G6053_13875).
L-Glutamine => Ammonia. L-Glutamine + H2O <=> L-Glutamate + Ammonia (R00256, EC 3.5.1.2, 6.3.5.5). Catalysed by glutaminase: glsA (G6053_13220); carbamoyl-phosphate synthase large subunit: carB; carbamoyl-phosphate synthase small subunit: carA.
Urea => Ammonia + HCO3-. Urea + 2 H2O <=> HCO3- + 2 Ammonia (R13420, EC 3.5.1.5). Catalysed by urease subunit alpha: ureC (G6053_02280), ureC (G6053_09145); urease subunit beta: ureB (G6053_02275), ureB (G6053_09140); urease subunit gamma: ureA (G6053_02270), ureA (G6053_09135).
2-Oxoglutarate => L-Glutamate. L-Aspartate + 2-Oxoglutarate <=> Oxaloacetate + L-Glutamate (R00355, EC 2.6.1.1). Catalysed by aspartate aminotransferase: G6053_11240, G6053_12225, G6053_24615.

## Compounds on the reference map, across all species
CO2; Ammonia; L-Glutamate; 2-Oxoglutarate; L-Aspartate; L-Arginine; L-Glutamine; L-Ornithine; Urea; Fumarate; Carbamoyl phosphate; L-Citrulline; N-Acetylornithine; N-Acetyl-L-glutamate; Urea-1-carboxylate; N-Acetyl-L-glutamate 5-semialdehyde; N-(L-Arginino)succinate; N-Acetyl-L-glutamate 5-phosphate; N-Acetyl-L-citrulline; LysW-L-glutamate; LysW-L-glutamyl 5-phosphate; LysW-L-glutamate 5-semialdehyde; LysW-L-ornithine

## Related pathways
Citrate cycle (TCA cycle); Pyrimidine metabolism; Alanine, aspartate and glutamate metabolism; Arginine and proline metabolism; D-Amino acid metabolism; Nitrogen metabolism
